# Chromatin organisation > chromatin structure > DNA wrapping

Organism: Aquilegia oxysepala
Source: MapMan bin assignment (PLAZA 5.0)

Chromatin organisation > chromatin structure > DNA wrapping > histone (H2A) (11):
Aqoxy5G00592, Aqoxy4G02997, Aqoxy5G00376, Aqoxy4G02133, Aqoxy4G02132, Aqoxy1G03822, Aqoxy208s001, Aqoxy2G03494, Aqoxy4G01761, Aqoxy2G02027, Aqoxy4G01666

Chromatin organisation > chromatin structure > DNA wrapping > histone (H2B) (2):
Aqoxy1G01038 Aqoxy3G01113

Chromatin organisation > chromatin structure > DNA wrapping > histone (H3) (4):
Aqoxy2G00142, Aqoxy1G02253, Aqoxy6G02430, Aqoxy2G02921

Chromatin organisation > chromatin structure > DNA wrapping > histone (H4) (9):
Aqoxy1G01439, Aqoxy3G04118, Aqoxy3G04148, Aqoxy4G02834, Aqoxy4G03094, Aqoxy4G03154, Aqoxy7G03063, Aqoxy7G03075, Aqoxy7G03077

Identifier: 12.1.1
Parent bin: Chromatin organisation > chromatin structure
Child terms with annotated genes: Chromatin organisation > chromatin structure > DNA wrapping > histone (H2A) (11); Chromatin organisation > chromatin structure > DNA wrapping > histone (H2B) (2); Chromatin organisation > chromatin structure > DNA wrapping > histone (H3) (4); Chromatin organisation > chromatin structure > DNA wrapping > histone (H4) (9)
